Pathway: Amino sugar and nucleotide sugar metabolism - Amycolatopsis sp. YIM 10
KEGG pathway amyy00520
Organism: Amycolatopsis sp. YIM 10 (Prokaryotes > Bacteria > Actinomycetota > Amycolatopsis)
The steps and any description are KEGG's general ones. This genome's genes are matched to them by orthology.
Class: Metabolism > Glycan biosynthesis and metabolism

UDP-MurNAc biosynthesis, Fru-6P => UDP-MurNAc (module M00995, complete in this genome):
1) D-Fructose 6-phosphate => D-Glucosamine 6-phosphate. L-Glutamine + D-Fructose 6-phosphate <=> L-Glutamate + D-Glucosamine 6-phosphate (R00768, EC 2.6.1.16). Catalysed by glutamine---fructose-6-phosphate transaminase (isomerizing): glmS4 (YIM_43940), glmS1 (YIM_03225), glmS3 (YIM_26110).
2) D-Glucosamine 6-phosphate <=> alpha-D-Glucosamine 1-phosphate. alpha-D-Glucosamine 1-phosphate <=> D-Glucosamine 6-phosphate (R02060, EC 5.4.2.10). Catalysed by phosphoglucosamine mutase: glmM (YIM_43990).
3) alpha-D-Glucosamine 1-phosphate => N-Acetyl-alpha-D-glucosamine 1-phosphate. Acetyl-CoA + alpha-D-Glucosamine 1-phosphate <=> CoA + N-Acetyl-alpha-D-glucosamine 1-phosphate (R05332, EC 2.3.1.157). Catalysed by bifunctional UDP-N-acetylglucosamine pyrophosphorylase / glucosamine-1-phosphate N-acetyltransferase: glmU (YIM_04730).
4) N-Acetyl-alpha-D-glucosamine 1-phosphate => UDP-N-acetyl-alpha-D-glucosamine. UTP + N-Acetyl-alpha-D-glucosamine 1-phosphate <=> Diphosphate + UDP-N-acetyl-alpha-D-glucosamine (R00416, EC 2.7.7.23). Catalysed by bifunctional UDP-N-acetylglucosamine pyrophosphorylase / glucosamine-1-phosphate N-acetyltransferase: glmU.
5) UDP-N-acetyl-alpha-D-glucosamine => UDP-N-acetyl-3-(1-carboxyvinyl)-D-glucosamine. Phosphoenolpyruvate + UDP-N-acetyl-alpha-D-glucosamine <=> UDP-N-acetyl-3-(1-carboxyvinyl)-D-glucosamine + Orthophosphate (R00660, EC 2.5.1.7). Catalysed by UDP-N-acetylglucosamine 1-carboxyvinyltransferase: murA (YIM_06425).
6) UDP-N-acetyl-3-(1-carboxyvinyl)-D-glucosamine => UDP-N-acetylmuramate. UDP-N-acetylmuramate + NAD+ <=> UDP-N-acetyl-3-(1-carboxyvinyl)-D-glucosamine + NADH + H+ (R03191, EC 1.3.1.98). Catalysed by UDP-N-acetylmuramate dehydrogenase: murB (YIM_45480). Alternatively: UDP-N-acetylmuramate + NADP+ <=> UDP-N-acetyl-3-(1-carboxyvinyl)-D-glucosamine + NADPH + H+ (R03192, EC 1.3.1.98). Catalysed by UDP-N-acetylmuramate dehydrogenase: murB.

GDP-D-Rha4N biosynthesis, Fru-6P => GDP-D-Rha4N (module M01006, complete in this genome):
1) D-Fructose 6-phosphate <=> D-Mannose 6-phosphate. D-Mannose 6-phosphate <=> D-Fructose 6-phosphate (R00772, EC 5.3.1.8). Catalysed by mannose-6-phosphate isomerase: yvyI (YIM_09100), manA1 (YIM_05485).
2) D-Mannose 6-phosphate <=> D-Mannose 1-phosphate (R01818, EC 5.4.2.8). Catalysed by phosphomannomutase: YIM_43100, algC (YIM_05470).
3) D-Mannose 1-phosphate <=> GDP-mannose. GTP + D-Mannose 1-phosphate <=> Diphosphate + GDP-mannose (R00885, EC 2.7.7.13). Catalysed by mannose-1-phosphate guanylyltransferase: hddC (YIM_42590).
4) GDP-mannose => GDP-4-dehydro-6-deoxy-D-mannose. GDP-mannose <=> GDP-4-dehydro-6-deoxy-D-mannose + H2O (R00888, EC 4.2.1.47). Catalysed by GDPmannose 4,6-dehydratase: gmd (YIM_39605).
5) GDP-4-dehydro-6-deoxy-D-mannose => GDP-4-amino-4,6-dideoxy-alpha-D-mannose. GDP-4-amino-4,6-dideoxy-alpha-D-mannose + 2-Oxoglutarate <=> GDP-4-dehydro-6-deoxy-D-mannose + L-Glutamate (R10460, EC 2.6.1.102). Catalysed by perosamine synthetase: arnB2 (YIM_01105), arnB4 (YIM_21480), epsN (YIM_39545).

UDP-Gal biosynthesis, Gal => UDP-Gal (module M00554, complete in this genome):
1) alpha-D-Galactose => alpha-D-Galactose 1-phosphate. ATP + alpha-D-Galactose <=> ADP + alpha-D-Galactose 1-phosphate (R01092, EC 2.7.1.6). Catalysed by galactokinase: galK (YIM_13770).
2) alpha-D-Galactose 1-phosphate <=> UDP-alpha-D-galactose. UDP-glucose + alpha-D-Galactose 1-phosphate <=> D-Glucose 1-phosphate + UDP-alpha-D-galactose (R00955, EC 2.7.7.12). Catalysed by UDPglucose--hexose-1-phosphate uridylyltransferase: galT (YIM_04360).

UDP-Galf biosynthesis, UDP-Glc => UDP-Galf (module M01004, complete in this genome):
1) UDP-glucose <=> UDP-alpha-D-galactose (R00291, EC 5.1.3.2). Catalysed by UDP-glucose 4-epimerase: YIM_45375, YIM_44855, galE1 (YIM_13765), YIM_01065.
2) UDP-alpha-D-galactose <=> UDP-alpha-D-galactofuranose (R00505, EC 5.4.99.9). Catalysed by UDP-galactopyranose mutase: glf (YIM_01185).

UDP-Glc biosynthesis, Glc => UDP-Glc (module M00549, partly present):
1) alpha-D-Glucose => alpha-D-Glucose 6-phosphate. ATP + alpha-D-Glucose <=> ADP + alpha-D-Glucose 6-phosphate (R01786, EC 2.7.1.2). Catalysed by glucokinase: glkA2 (YIM_14120), glkA1 (YIM_03080). Alternatively: Polyphosphate + alpha-D-Glucose <=> Polyphosphate + alpha-D-Glucose 6-phosphate (R02189, EC 2.7.1.63). Catalysed by polyphosphate glucokinase: ppgK (YIM_31245).
2) alpha-D-Glucose 6-phosphate <=> D-Glucose 1-phosphate. Reaction R00959. No gene is listed for this step.
3) D-Glucose 1-phosphate <=> UDP-glucose. UTP + D-Glucose 1-phosphate <=> Diphosphate + UDP-glucose (R00289, EC 2.7.7.9). Catalysed by UTP--glucose-1-phosphate uridylyltransferase: gtaB (YIM_04445).

Further reactions:
1,6-Anhydro-N-acetyl-beta-muramate => N-Acetylmuramic acid 6-phosphate. ATP + 1,6-Anhydro-N-acetyl-beta-muramate + H2O <=> ADP + N-Acetylmuramic acid 6-phosphate (R12755, EC 2.7.1.170). Catalysed by anhydro-N-acetylmuramic acid kinase: anmK (YIM_11150).
UDP-glucose => UDP-glucuronate. UDP-glucose + H2O + 2 NAD+ <=> UDP-glucuronate + 2 NADH + 2 H+ (R00286, EC 1.1.1.22). Catalysed by UDPglucose 6-dehydrogenase: tuaD1 (YIM_00490), tuaD2 (YIM_33415).
Chitin => N-Acetyl-D-glucosamine. Chitin + H2O <=> N-Acetyl-D-glucosamine + Chitin (R01206, EC 3.2.1.14). Catalysed by chitinase: chtA (YIM_14175), chiC (YIM_31045), chiD1 (YIM_04595), YIM_30740, YIM_41810.
N-Acetyl-D-glucosamine 6-phosphate => D-Glucosamine 6-phosphate. N-Acetyl-D-glucosamine 6-phosphate + H2O <=> D-Glucosamine 6-phosphate + Acetate (R02059, EC 3.5.1.25). Catalysed by N-acetylglucosamine-6-phosphate deacetylase: nagA (YIM_46790).
N-Acetyl-D-glucosamine => N-Acetyl-D-glucosamine 6-phosphate. Protein N(pi)-phospho-L-histidine + N-Acetyl-D-glucosamine <=> Protein histidine + N-Acetyl-D-glucosamine 6-phosphate (R05199, EC 2.7.1.193). Catalysed by sugar PTS system EIIA component: crr (YIM_17735); N-acetylglucosamine PTS system EIICBA or EIICB component: ptsG (YIM_17720).
D-Glucosaminide => D-Glucosamine. D-Glucosamine + D-Glucosaminide <=> D-Glucosaminide + H2O (R01966, EC 3.2.1.165). Catalysed by exo-1,4-beta-D-glucosaminidase: csxA2 (YIM_31765).
Chitin => Chitobiose. Chitin + H2O <=> Chitobiose + Chitin (R02334, EC 3.2.1.14). Catalysed by chitinase: chtA, chiC, chiD1, YIM_30740, YIM_41810.
Chitobiose => N-Acetyl-D-glucosamine. Chitobiose + H2O <=> 2 N-Acetyl-D-glucosamine (R00022, EC 3.2.1.52). Catalysed by beta-N-acetylhexosaminidase: ybbD1 (YIM_02340), YIM_27980, ybbD2 (YIM_25505); hexosaminidase: YIM_38420, YIM_04580, exo_I (YIM_31605).
N-Acetylmuramic acid 6-phosphate <=> N-Acetyl-D-glucosamine 6-phosphate. (R)-Lactate + N-Acetyl-D-glucosamine 6-phosphate <=> N-Acetylmuramic acid 6-phosphate + H2O (R08555, EC 4.2.1.126). Catalysed by N-acetylmuramic acid 6-phosphate etherase: murQ (YIM_02320).
N-Acetylmuramate => N-Acetylmuramic acid 6-phosphate. N-Acetylmuramate + Protein N(pi)-phospho-L-histidine <=> N-Acetylmuramic acid 6-phosphate + Protein histidine (R08559, EC 2.7.1.192). Catalysed by sugar PTS system EIIA component: crr.
alpha-D-Glucose 6-phosphate <=> beta-D-Fructose 6-phosphate (R02740, EC 5.3.1.9). Catalysed by glucose-6-phosphate isomerase: pgi (YIM_18070).
alpha-D-Glucose 6-phosphate <=> D-Fructose 6-phosphate (R13199, EC 5.3.1.9). Catalysed by glucose-6-phosphate isomerase: pgi.
D-Glucose 1-phosphate <=> CDP-glucose. CTP + D-Glucose 1-phosphate <=> Diphosphate + CDP-glucose (R00956, EC 2.7.7.33). Catalysed by glucose-1-phosphate cytidylyltransferase: rfbF (YIM_21585).
1,4-beta-D-Xylan => D-Xylose. D-Xylose + 1,4-beta-D-Xylan <=> 1,4-beta-D-Xylan + H2O (R01433, EC 3.2.1.37). Catalysed by xylan 1,4-beta-xylosidase: xynB3 (YIM_36920).
UDP-L-arabinose <=> UDP-L-arabinofuranose (R09009, EC 5.4.99.9). Catalysed by UDP-galactopyranose mutase: glf.
Arabinan => L-Arabinose. Arabinan + H2O <=> Arabinan + L-Arabinose (R01762, EC 3.2.1.55). Catalysed by alpha-L-arabinofuranosidase: afuB (YIM_22655); non-reducing end alpha-L-arabinofuranosidase: abfB2 (YIM_20010).
GDP-mannose => GDP-D-mannuronate. GDP-mannose + H2O + 2 NAD+ <=> GDP-D-mannuronate + 2 NADH + 2 H+ (R00880, EC 1.1.1.132). Catalysed by GDP-mannose 6-dehydrogenase: algD (YIM_21485).
D-Fructose => D-Fructose 6-phosphate. ATP + D-Fructose <=> ADP + D-Fructose 6-phosphate (R00760, EC 2.7.1.4). Catalysed by fructokinase: kdgK1 (YIM_03925).
D-Glucose => alpha-D-Glucose 6-phosphate. Protein N(pi)-phospho-L-histidine + D-Glucose <=> Protein histidine + alpha-D-Glucose 6-phosphate (R02738, EC 2.7.1.199). Catalysed by sugar PTS system EIIA component: crr.

Other genes on the map:
fdtC (YIM_44895): dTDP-3-amino-3,6-dideoxy-alpha-D-galactopyranose 3-N-acetyltransferase [K13018; EC 2.3.1.201]
arnB5 (YIM_36685): UDP-4-amino-4-deoxy-L-arabinose--oxoglutarate aminotransferase [K12452; EC 1.17.1.1]

Modules complete in this genome:
UDP-Gal biosynthesis, Gal => UDP-Gal (M00554)
UDP-GlcNAc biosynthesis, prokaryotes, Fru-6P => UDP-GlcNAc (M00909)
UDP-MurNAc biosynthesis, Fru-6P => UDP-MurNAc (M00995)
GDP-D-Rha4N biosynthesis, Fru-6P => GDP-D-Rha4N (M01006)
UDP-Galf biosynthesis, UDP-Glc => UDP-Galf (M01004)
GDP-Man biosynthesis, Fru-6P => GDP-Man (M01000)
